Organism: Diaporthe ampelina. Proteins placed by automatic annotation (unreviewed entries).

Member: deoxyhypusine monooxygenase (EC 1.14.99.29). Genes: LIA1 (UCDDA912_g05895, A0A0G2FJB6)
  [eIF5A protein]-deoxyhypusine + AH2 + O2 = [eIF5A protein]-hypusine + A + H2O [RHEA:14101]

Pathway: eIF5A hypusination (protein modification) in Diaporthe ampelina.
